L-cysteine biosynthesis in Streptomyces scabichelini

Class: Amino-acid biosynthesis. Proteins placed by automatic annotation (unreviewed entries).

Sub-pathway: L-cysteine from L-homocysteine and L-serine
Step 1 of 2: cystathionine beta-synthase (EC 4.2.1.22). Genes: G5C60_48885 (A0A6G4VMH2)
  L-homocysteine + L-serine = L,L-cystathionine + H2O [RHEA:10112]
